A KEGG organism pathway
Organism: Polaribacter pectinis (Prokaryotes > Bacteria > Bacteroidota > Polaribacter)
Projected from a reference pathway through KEGG orthologs, so not all of it need apply to this organism.
Only part of this genome's gene assignments is listed here.

## Genes
* secA (H9W90_02955): preprotein translocase subunit SecA [K03070; EC 7.4.2.8]
* secE (H9W90_02195): preprotein translocase subunit SecE [K03073]
* secG (H9W90_09865): preprotein translocase subunit SecG [K03075]
* secY (H9W90_08370): preprotein translocase subunit SecY [K03076]
* ffh (H9W90_03285): signal recognition particle protein [K03106; EC 3.6.5.4]
* ftsY (H9W90_02880): fused signal recognition particle receptor [K03110]
* tatC (H9W90_03955): sec-independent protein translocase protein TatC [K03118]
* H9W90_11915: type IV secretory system conjugative DNA transfer family protein [K03205; EC 7.4.2.8]
* yajC (H9W90_05840): preprotein translocase subunit YajC [K03210]
* yidC (H9W90_04050): YidC/Oxa1 family membrane protein insertase [K03217]
* secDF (H9W90_09115): SecD/SecF fusion protein [K12257]

The pathway described above: Bacterial secretion system - Polaribacter pectinis
KEGG pathway ppec03070
Class: Environmental Information Processing > Membrane transport
